Organism: Streptosporangium album. Proteins placed by automatic annotation (unreviewed entries).

Sub-pathway: L-kynurenine from L-tryptophan
Step 1 of 2: tryptophan 2,3-dioxygenase (EC 1.13.11.11). Genes: kynA (FHR32_006903, A0A7W7S2Z6)
  L-tryptophan + O2 = N-formyl-L-kynurenine [RHEA:24536]

Pathway: L-tryptophan degradation via kynurenine pathway (amino-acid degradation) in Streptosporangium album.
